Organism: Rattus norvegicus

Receptors in cell-cell communication lists:
Itga2b: listed by ConnectomeDB2025; inferred from the human pair; PMID 7543056
Itgav: listed by ConnectomeDB2025; inferred from the human pair; PMID 7543056
Itgb3 (Integrin beta-3): listed by ConnectomeDB2025; inferred from the human pair; PMID 10848816, 7543056

Ligand: Fbln2